CTP biosynthesis via de novo pathway in Pseudonocardia alni

Class: Pyrimidine metabolism. Proteins placed by automatic annotation (unreviewed entries).

Sub-pathway: UDP from UMP (UMPK route)
Step 1 of 1: UMP kinase (EC 2.7.4.22). Genes: pyrH (HDA37_000097, A0A852W2K1)
  UMP + ATP = UDP + ADP [RHEA:24400]

Sub-pathway: CTP from UDP
Step 2 of 2: CTP synthase (glutamine hydrolyzing) (EC 6.3.4.2). Genes: pyrG (HDA37_000603, A0A852VTK4)
  UTP + L-glutamine + ATP + H2O = CTP + L-glutamate + ADP + phosphate + 2 H(+) [RHEA:26426]
  UTP + NH4(+) + ATP = CTP + ADP + phosphate + 2 H(+) [RHEA:16597]
  L-glutamine + H2O = L-glutamate + NH4(+) [RHEA:15889]
